A KEGG organism pathway
Organism: Clostridium baratii (Prokaryotes > Bacteria > Clostridia > Clostridium)
The steps and any description are KEGG's general ones. This genome's genes are matched to them by orthology.

[Genes]
cysE (U729_358): serine O-acetyltransferase [K00640; EC 2.3.1.30]

Name of this pathway: Exopolysaccharide biosynthesis - Clostridium baratii
KEGG pathway cbv00543
Class: Metabolism > Glycan biosynthesis and metabolism

Extracellular polysaccharides or exopolysaccharides (EPS) are diverse macromolecules synthesized by microorganisms and secreted into the surrounding environment. Major parts of biofilms for bacterial communities are formed by exopolysaccharides, such as colonic acid, alginate, Psl polysaccharide, poly-N-acetyl-glucosamine and vibrio polysaccharide. Other examples of EPSs include amylovoran and stewartan in plant-pathogenic bacteria, as well as industrially used xanthan.
